EMBL GEMs Shewanella sediminis HAW EB3: Transport, Outer Membrane Porin (part 1 of 2)
Organism: Shewanella sediminis HAW EB3
187 reactions and 8 genes.
The model file names no subsystems; reactions are grouped by the subsystem or pathway that their identifiers have in BiGG, VMH, KEGG or MetaCyc, so a group may be only a fragment of its pathway.

1. D Glycerate 2 phosphate transport via diffusion extracellular to periplasm (2PGtex)
   D-Glycerate 2-phosphate [extracellular space] <=> D-Glycerate 2-phosphate [periplasm]
   Genes: WP_012141915.1 or WP_012142622.1 or WP_012143274.1

2. 3 hydroxyphenylacetic acid transport via diffusion extracellular to periplasm (3hoxpactex)
   3 Hydroxyphenylacetic acid [extracellular space] <=> 3 Hydroxyphenylacetic acid [periplasm]
   Genes: WP_012141915.1 or WP_012142622.1 or WP_012143274.1

3. LalaDgluMdap (tripeptide) transport via diffusion (extracellular to periplasm) (3PEPTtex)
   L-alanine-D-glutamate-meso-2,6-diaminoheptanedioate [extracellular space] <=> L-alanine-D-glutamate-meso-2,6-diaminoheptanedioate [periplasm]
   Genes: WP_012141915.1 or WP_012142622.1 or WP_012142897.1 or WP_012144548.1

4. 3 Phospho D glycerate transport via diffusion extracellular to periplasm (3PGtex)
   3-Phospho-D-glycerate [extracellular space] <=> 3-Phospho-D-glycerate [periplasm]
   Genes: WP_012141915.1 or WP_012142622.1 or WP_012143274.1

5. 4-hydroxyphenylacetaldehyde transport via diffusion (extracellular to periplasm) (4HOXPACDtex)
   4-Hydroxyphenylacetaldehyde [extracellular space] <=> 4-Hydroxyphenylacetaldehyde [periplasm]
   Genes: WP_012141915.1 or WP_012142622.1 or WP_012142897.1 or WP_012144548.1

6. LalaDgluMdapDala (pentapeptide) transport via diffusion (extracellular to periplasm) (4PEPTtex)
   L-alanine-D-glutamate-meso-2,6-diaminoheptanedioate-D-alanine [extracellular space] <=> L-alanine-D-glutamate-meso-2,6-diaminoheptanedioate-D-alanine [periplasm]
   Genes: WP_012141915.1 or WP_012142622.1 or WP_012142897.1 or WP_012144548.1

7. 5-Methylthio-D-ribose transport via proton diffusion (extracellular to periplasm) (5MTRtex)
   5-Methylthio-D-ribose [extracellular space] <=> 5-Methylthio-D-ribose [periplasm]
   Genes: WP_012141915.1 or WP_012142622.1

8. 4-aminobutyrate transport via diffusion (extracellular to periplasm) (ABUTtex)
   4-Aminobutanoate [extracellular space] <=> 4-Aminobutanoate [periplasm]
   Genes: WP_012141915.1 or WP_012142622.1 or WP_012142897.1 or WP_012144548.1

9. Acetaldehyde transport via diffusion (extracellular to periplasm) (ACALDtex)
   Acetaldehyde [extracellular space] <=> Acetaldehyde [periplasm]
   Genes: WP_012141915.1 or WP_012142622.1 or WP_012142897.1 or WP_012144548.1

10. N-acetyl-D-galactosamine 1-phosphate transport via diffusion (extracellular to periplasm) (ACGAL1Ptex)
   N-Acetyl-D-galactosamine 1-phosphate [extracellular space] <=> N-Acetyl-D-galactosamine 1-phosphate [periplasm]
   Genes: WP_012141915.1 or WP_012142622.1 or WP_012142897.1 or WP_012144548.1

11. N-acetyl-D-glucosamine 1-phosphate transport via diffusion (extracellular to periplasm) (ACGAM1Ptex)
   N-Acetyl-D-glucosamine 1-phosphate [extracellular space] <=> N-Acetyl-D-glucosamine 1-phosphate [periplasm]
   Genes: WP_012141915.1 or WP_012142622.1 or WP_012142897.1 or WP_012144548.1

12. N-Acetyl-D-glucosamine transport via diffusion (extracellular to periplasm) (ACGAtex)
   N-Acetyl-D-glucosamine [extracellular space] <=> N-Acetyl-D-glucosamine [periplasm]
   Genes: WP_012141915.1 or WP_012142622.1 or WP_012142897.1 or WP_012144548.1

13. Cisaconitat transport via diffusion extracellular to periplasm (ACONCtex)
   Cis-Aconitate [extracellular space] <=> Cis-Aconitate [periplasm]
   Genes: WP_012141915.1 or WP_012142622.1 or WP_012143274.1

14. O-Acetyl-L-serine transport via diffusion (extracellular to periplasm) (ACSERtex)
   O-Acetyl-L-serine [extracellular space] <=> O-Acetyl-L-serine [periplasm]
   Genes: WP_012141915.1 or WP_012142622.1 or WP_012142897.1 or WP_012144548.1

15. Acetate transport via diffusion (extracellular to periplasm) (ACtex)
   Acetate [extracellular space] <=> Acetate [periplasm]
   Genes: WP_012141064.1 or WP_012141915.1 or WP_012142622.1 or WP_012142835.1 or WP_012142897.1 or WP_012144548.1

16. Adenine transport via diffusion (extracellular to periplasm) (ADEtex)
   Adenine [extracellular space] <=> Adenine [periplasm]
   Genes: WP_012141915.1 or WP_012142622.1 or WP_012142897.1 or WP_012144548.1

17. Agmatine transport via diffusion (extracellular to periplasm) (AGMtex)
   Agmatine [extracellular space] <=> Agmatine [periplasm]
   Genes: WP_012141915.1 or WP_012142622.1 or WP_012142897.1 or WP_012144548.1

18. D-alanyl-D-alanine (DalaDala) transport via diffusion (extracellular to periplasm) (ALAALAtex)
   D-Alanyl-D-alanine [extracellular space] <=> D-Alanyl-D-alanine [periplasm]
   Genes: WP_012141915.1 or WP_012142622.1 or WP_012142897.1 or WP_012144548.1

19. L-alanine transport via diffusion (extracellular to periplasm) (ALAtex)
   L-Alanine [extracellular space] <=> L-Alanine [periplasm]
   Genes: WP_012141915.1 or WP_012142622.1 or WP_012142897.1 or WP_012144548.1

20. Allantoin transport via diffusion (extracellular to periplasm) (ALLTNtex)
   Allantoin [extracellular space] <=> Allantoin [periplasm]
   Genes: WP_012141915.1 or WP_012142622.1 or WP_012142897.1

21. AMP transport via diffusion (extracellular to periplasm) (AMPtex)
   AMP [extracellular space] <=> AMP [periplasm]
   Genes: WP_012141915.1 or WP_012142622.1 or WP_012142897.1 or WP_012144548.1

22. GlcNAc-anhMurNAc transport via diffusion (extracellular to periplasm) (ANHGMtex)
   N-Acetyl-D-glucosamine(anhydrous)N-Acetylmuramic acid [extracellular space] <=> N-Acetyl-D-glucosamine(anhydrous)N-Acetylmuramic acid [periplasm]
   Genes: WP_012141915.1 or WP_012142622.1 or WP_012142897.1 or WP_012144548.1

23. L-arabinose transport via diffusion (extracellular to periplasm) (ARBtex)
   L-Arabinose [extracellular space] <=> L-Arabinose [periplasm]
   Genes: WP_012141915.1 or WP_012142622.1 or WP_012142897.1 or WP_012144548.1

24. L-arginine transport via diffusion (extracellular to periplasm) (ARGtex)
   L-Arginine [extracellular space] <=> L-Arginine [periplasm]
   Genes: WP_012141915.1 or WP_012142622.1 or WP_012142897.1 or WP_012144548.1

25. L-asparagine transport via diffusion (extracellular to periplasm) (ASNtex)
   L-Asparagine [extracellular space] <=> L-Asparagine [periplasm]
   Genes: WP_012141915.1 or WP_012142622.1 or WP_012142897.1 or WP_012144548.1

26. Arsenite transport via diffusion (extracellular to periplasm) (ASO3tex)
   Arsenite [extracellular space] <=> Arsenite [periplasm]
   Genes: WP_012141915.1 or WP_012142622.1 or WP_012142897.1 or WP_012144548.1

27. L-aspartate transport via diffusion (extracellular to periplasm) (ASPtex)
   L-Aspartate [extracellular space] <=> L-Aspartate [periplasm]
   Genes: WP_012141915.1 or WP_012142622.1 or WP_012142897.1 or WP_012144548.1

28. Butyrate transport via diffusion (extracellular to periplasm) (BUTtex)
   Butyrate (n-C4:0) [extracellular space] <=> Butyrate (n-C4:0) [periplasm]
   Genes: WP_012141064.1 or WP_012141915.1 or WP_012142622.1 or WP_012142835.1 or WP_012142897.1 or WP_012144548.1

29. Calcium (Ca+2) transport via diffusion (extracellular to periplasm) (CA2tex), EC 3.6.3.8
   Calcium [extracellular space] <=> Calcium [periplasm]
   Genes: WP_012141064.1 or WP_012141915.1 or WP_012142622.1 or WP_012142835.1 or WP_012142897.1 or WP_012144548.1

30. Cadmium (Cd+2) transport via diffusion (extracellular to periplasm) (CD2tex)
   Cadmium [extracellular space] <=> Cadmium [periplasm]
   Genes: WP_012141064.1 or WP_012141915.1 or WP_012142622.1 or WP_012142835.1 or WP_012142897.1 or WP_012144548.1

31. L-Cysteinylglycine transport via diffusion (extracellular to periplasm) (CGLYtex)
   Cys-Gly [extracellular space] <=> Cys-Gly [periplasm]
   Genes: WP_012141915.1 or WP_012142622.1 or WP_012142897.1 or WP_012144548.1

32. Choline transport via diffusion (extracellular to periplasm) (CHLtex)
   Choline [extracellular space] <=> Choline [periplasm]
   Genes: WP_012141915.1 or WP_012142622.1 or WP_012142897.1 or WP_012144548.1

33. Chitobiose transport via diffusion (extracellular to periplasm) (CHTBStex)
   N,N'-diacetylchitobiose [extracellular space] <=> N,N'-diacetylchitobiose [periplasm]
   Genes: WP_012141915.1 or WP_012142622.1

34. Cellobiose transport transport via diffusion extracellular to periplasm (CLBtex)
   Cellobiose [extracellular space] <=> Cellobiose [periplasm]
   Genes: WP_012141915.1 or WP_012142622.1 or WP_012143274.1

35. Cellobiose transport via permease (CLBtpp)
   Cellobiose [periplasm] => Cellobiose [cytosol]

36. Chloride (Cl-1) transport via diffusion (extracellular to periplasm) (CLtex)
   Chloride [extracellular space] <=> Chloride [periplasm]
   Genes: WP_012141064.1 or WP_012141915.1 or WP_012142622.1 or WP_012142835.1 or WP_012142897.1 or WP_012144548.1

37. CMP transport via diffusion (extracellular to periplasm) (CMPtex)
   CMP [extracellular space] <=> CMP [periplasm]
   Genes: WP_012141915.1 or WP_012142622.1 or WP_012142897.1 or WP_012144548.1

38. Chloramphenicol transport via diffusion (extracellular to periplasm) (CMtex)
   Chloramphenicol [extracellular space] <=> Chloramphenicol [periplasm]
   Genes: WP_012141915.1 or WP_012142622.1

39. CO2 transport via diffusion (extracellular to periplasm) (CO2tex)
   CO2 [extracellular space] <=> CO2 [periplasm]
   Genes: WP_012141064.1 or WP_012141915.1 or WP_012142622.1 or WP_012142835.1 or WP_012142897.1 or WP_012144548.1

40. Cobalt (Co+2) transport via diffusion (extracellular to periplasm) (COBALT2tex)
   Co2+ [extracellular space] <=> Co2+ [periplasm]
   Genes: WP_012141064.1 or WP_012141915.1 or WP_012142622.1 or WP_012142835.1 or WP_012142897.1 or WP_012144548.1

41. L-carnitine transport via diffusion (extracellular to periplasm) (CRNtex)
   L-Carnitine [extracellular space] <=> L-Carnitine [periplasm]
   Genes: WP_012141915.1 or WP_012142622.1 or WP_012142897.1 or WP_012144548.1

42. Cytosine transport via diffusion (extracellular to periplasm) (CSNtex)
   Cytosine [extracellular space] <=> Cytosine [periplasm]
   Genes: WP_012141915.1 or WP_012142622.1 or WP_012142897.1 or WP_012144548.1

43. Copper (Cu+2) transport via diffusion (extracellular to periplasm) (CU2tex)
   Cu2+ [extracellular space] <=> Cu2+ [periplasm]
   Genes: WP_012141064.1 or WP_012141915.1 or WP_012142622.1 or WP_012142835.1 or WP_012142897.1 or WP_012144548.1

44. Cyanide transport via diffusion (extracellular to periplasm) (CYANtex)
   Hydrogen cyanide [extracellular space] <=> Hydrogen cyanide [periplasm]
   Genes: WP_012141915.1 or WP_012142622.1 or WP_012142897.1 or WP_012144548.1

45. Cyanate transport via diffusion (extracellular to periplasm) (CYNTtex)
   Cyanate [extracellular space] <=> Cyanate [periplasm]
   Genes: WP_012141915.1 or WP_012142622.1 or WP_012142897.1 or WP_012144548.1

46. L-cysteine transport via diffusion (extracellular to periplasm) (CYStex)
   L-Cysteine [extracellular space] <=> L-Cysteine [periplasm]
   Genes: WP_012141915.1 or WP_012142622.1 or WP_012142897.1 or WP_012144548.1

47. Cytidine transport via diffusion (extracellular to periplasm) (CYTDtex)
   Cytidine [extracellular space] <=> Cytidine [periplasm]
   Genes: WP_012141915.1 or WP_012142622.1 or WP_012142897.1 or WP_012144548.1

48. D-Alanine transport via diffusion (extracellular to periplasm) (DALAtex)
   D-Alanine [extracellular space] <=> D-Alanine [periplasm]
   Genes: WP_012141915.1 or WP_012142622.1 or WP_012142897.1 or WP_012144548.1

49. DAMP transport via diffusion (extracellular to periplasm) (DAMPtex)
   DAMP [extracellular space] <=> DAMP [periplasm]
   Genes: WP_012141915.1 or WP_012142622.1 or WP_012142897.1 or WP_012144548.1

50. D-arabinose transport via diffusion (extracellular to periplasm) (DARBtex)
   D Arabinose [extracellular space] <=> D Arabinose [periplasm]
   Genes: WP_012141915.1 or WP_012142622.1 or WP_012143274.1

51. Decanoate transport via diffusion (extracellular to periplasm) (DCAtex)
   Decanoate (n-C10:0) [extracellular space] <=> Decanoate (n-C10:0) [periplasm]
   Genes: WP_012141915.1 or WP_012142622.1 or WP_012142897.1 or WP_012144548.1

52. DCMP transport via diffusion (extracellular to periplasm) (DCMPtex)
   DCMP [extracellular space] <=> DCMP [periplasm]
   Genes: WP_012141915.1 or WP_012142622.1 or WP_012142897.1 or WP_012144548.1

53. DGMP transport via diffusion (extracellular to periplasm) (DGMPtex)
   DGMP [extracellular space] <=> DGMP [periplasm]
   Genes: WP_012141915.1 or WP_012142622.1 or WP_012142897.1 or WP_012144548.1

54. Deoxyguanosine transport via diffusion (extracellular to periplasm) (DGSNtex)
   Deoxyguanosine [extracellular space] <=> Deoxyguanosine [periplasm]
   Genes: WP_012141915.1 or WP_012142622.1 or WP_012142897.1 or WP_012144548.1

55. Dihydroxyacetone transport via diffusion (extracellular to periplasm) (DHAtex)
   Dihydroxyacetone [extracellular space] <=> Dihydroxyacetone [periplasm]
   Genes: WP_012141915.1 or WP_012142622.1 or WP_012142897.1 or WP_012144548.1

56. DIMP transport via diffusion (extracellular to periplasm) (DIMPtex)
   DIMP [extracellular space] <=> DIMP [periplasm]
   Genes: WP_012141915.1 or WP_012142622.1 or WP_012142897.1 or WP_012144548.1

57. Deoxyinosine transport via diffusion (extracellular to periplasm) (DINStex)
   Deoxyinosine [extracellular space] <=> Deoxyinosine [periplasm]
   Genes: WP_012141915.1 or WP_012142622.1 or WP_012142897.1 or WP_012144548.1

58. Dimethyl sulfoxide transport via diffusion (extracellular to periplasm) (DMSOtex)
   Dimethyl sulfoxide [extracellular space] <=> Dimethyl sulfoxide [periplasm]
   Genes: WP_012141915.1 or WP_012142622.1 or WP_012142897.1 or WP_012144548.1

59. Dimethyl sulfide transport via diffusion (extracellular to periplasm) (DMStex)
   Dimethyl sulfide [extracellular space] <=> Dimethyl sulfide [periplasm]
   Genes: WP_012141915.1 or WP_012142622.1 or WP_012142897.1 or WP_012144548.1

60. Doxorubicin transport via diffusion (extracellular to periplasm) (DOXRBCNtex)
   Doxorubicin [extracellular space] <=> Doxorubicin [periplasm]
   Genes: WP_012141915.1 or WP_012142622.1

61. Deoxyribose transport via diffusion extracellular to periplasm (DRIBtex)
   Deoxyribose [extracellular space] <=> Deoxyribose [periplasm]
   Genes: WP_012141915.1 or WP_012142622.1 or WP_012143274.1

62. DTMP transport via diffusion (extracellular to periplasm) (DTMPtex)
   DTMP [extracellular space] <=> DTMP [periplasm]
   Genes: WP_012141915.1 or WP_012142622.1 or WP_012142897.1 or WP_012144548.1

63. DUMP transport via diffusion (extracellular to periplasm) (DUMPtex)
   DUMP [extracellular space] <=> DUMP [periplasm]
   Genes: WP_012141915.1 or WP_012142622.1 or WP_012142897.1 or WP_012144548.1

64. Ethanol transport via diffusion (extracellular to periplasm) (ETOHtex)
   Ethanol [extracellular space] <=> Ethanol [periplasm]
   Genes: WP_012141064.1 or WP_012141915.1 or WP_012142622.1 or WP_012142835.1 or WP_012142897.1 or WP_012144548.1

65. Formaldehyde transport via diffusion (extracellular to periplasm) (FALDtex)
   Formaldehyde [extracellular space] <=> Formaldehyde [periplasm]
   Genes: WP_012141915.1 or WP_012142622.1 or WP_012142897.1 or WP_012144548.1

66. Iron (II) transport via diffusion (extracellular to periplasm) (FE2tex)
   Fe2+ [extracellular space] <=> Fe2+ [periplasm]
   Genes: WP_012141064.1 or WP_012141915.1 or WP_012142622.1 or WP_012142835.1 or WP_012142897.1 or WP_012144548.1

67. Iron (III) transport via diffusion (extracellular to periplasm) (FE3tex)
   Fe3+ [extracellular space] <=> Fe3+ [periplasm]
   Genes: WP_012141064.1 or WP_012141915.1 or WP_012142622.1 or WP_012142835.1 or WP_012142897.1 or WP_012144548.1

68. Formamide transport via diffusion extracellular to periplasm (FOAMtex)
   Formamide [extracellular space] <=> Formamide [periplasm]
   Genes: WP_012141915.1 or WP_012142622.1 or WP_012143274.1

69. Formate transport via diffusion (extracellular to periplasm) (FORtex)
   Formate [extracellular space] <=> Formate [periplasm]
   Genes: WP_012141064.1 or WP_012141915.1 or WP_012142622.1 or WP_012142835.1 or WP_012142897.1 or WP_012144548.1

70. D-fructose transport via diffusion (extracellular to periplasm) (FRUtex)
   D-Fructose [extracellular space] <=> D-Fructose [periplasm]
   Genes: WP_012141915.1 or WP_012142622.1 or WP_012142897.1 or WP_012144548.1

71. L-fucose transport via diffusion (extracellular to periplasm) (FUCtex)
   L-Fucose [extracellular space] <=> L-Fucose [periplasm]
   Genes: WP_012141915.1 or WP_012142622.1 or WP_012142897.1 or WP_012144548.1

72. Fumarate transport via diffusion (extracellular to periplasm) (FUMtex)
   Fumarate [extracellular space] <=> Fumarate [periplasm]
   Genes: WP_012141915.1 or WP_012142622.1 or WP_012142897.1 or WP_012144548.1

73. Fusidic acid transport via diffusion (extracellular to periplasm) (FUSAtex)
   Fusidic acid [extracellular space] <=> Fusidic acid [periplasm]
   Genes: WP_012141915.1 or WP_012142622.1

74. D-glucose 1-phosphate transport via diffusion (G1Ptex)
   D-Glucose 1-phosphate [extracellular space] <=> D-Glucose 1-phosphate [periplasm]
   Genes: WP_012141915.1 or WP_012142622.1 or WP_012142897.1 or WP_012144548.1

75. Glycero-3-phosphocholine transport via diffusion (extracellular to periplasm) (G3PCtex)
   Sn-Glycero-3-phosphocholine [extracellular space] <=> Sn-Glycero-3-phosphocholine [periplasm]
   Genes: WP_012141915.1 or WP_012142622.1 or WP_012142897.1 or WP_012144548.1

76. Glycero-3-phosphoethanolamine transport via diffusion (extracellular to periplasm) (G3PEtex)
   Sn-Glycero-3-phosphoethanolamine [extracellular space] <=> Sn-Glycero-3-phosphoethanolamine [periplasm]
   Genes: WP_012141915.1 or WP_012142622.1 or WP_012142897.1 or WP_012144548.1

77. Glycerophoglycerol transport via diffusion (extracellular to periplasm) (G3PGtex)
   Glycerophosphoglycerol [extracellular space] <=> Glycerophosphoglycerol [periplasm]
   Genes: WP_012141915.1 or WP_012142622.1 or WP_012142897.1 or WP_012144548.1

78. Glycero-3-phospho-1-inositol transport via diffusion (extracellular to periplasm) (G3PItex)
   Sn-Glycero-3-phospho-1-inositol [extracellular space] <=> Sn-Glycero-3-phospho-1-inositol [periplasm]
   Genes: WP_012141915.1 or WP_012142622.1 or WP_012142897.1 or WP_012144548.1

79. Glycerophosphserine transport via diffusion (extracellular to periplasm) (G3PStex)
   Glycerophosphoserine [extracellular space] <=> Glycerophosphoserine [periplasm]
   Genes: WP_012141915.1 or WP_012142622.1 or WP_012142897.1 or WP_012144548.1

80. D-galactose 1-phosphate transport via diffusion (extracellular to periplasm) (GAL1Ptex)
   Alpha-D-Galactose 1-phosphate [extracellular space] <=> Alpha-D-Galactose 1-phosphate [periplasm]
   Genes: WP_012141915.1 or WP_012142622.1 or WP_012142897.1 or WP_012144548.1

81. Beta D-galactose transport via diffusion (extracellular to periplasm) (GALBDtex)
   Beta D-Galactose [extracellular space] <=> Beta D-Galactose [periplasm]
   Genes: WP_012141915.1 or WP_012142622.1 or WP_012142897.1 or WP_012144548.1

82. D-galactose transport via diffusion (extracellular to periplasm) (GALtex)
   D-Galactose [extracellular space] <=> D-Galactose [periplasm]
   Genes: WP_012141915.1 or WP_012142622.1 or WP_012142897.1 or WP_012144548.1

83. D-galacturonate transport via diffusion (extracellular to periplasm) (GALURtex)
   D-Galacturonate [extracellular space] <=> D-Galacturonate [periplasm]
   Genes: WP_012141064.1 or WP_012141915.1 or WP_012142622.1 or WP_012142835.1 or WP_012142897.1 or WP_012144548.1

84. Gamma-butyrobetaine transport via diffusion (extracellular to periplasm) (GBBTNtex)
   Gamma-butyrobetaine [extracellular space] <=> Gamma-butyrobetaine [periplasm]
   Genes: WP_012141915.1 or WP_012142622.1 or WP_012142897.1

85. D-gluconate transport via diffusion (extracellular to periplasm) (GLCNtex)
   D-Gluconate [extracellular space] <=> D-Gluconate [periplasm]
   Genes: WP_012141915.1 or WP_012142622.1 or WP_012142897.1 or WP_012144548.1

86. Glucose transport via diffusion (extracellular to periplasm) (GLCtex)
   D-Glucose [extracellular space] <=> D-Glucose [periplasm]
   Genes: WP_012141915.1 or WP_012142622.1 or WP_012142897.1 or WP_012144548.1

87. D-glucuronate 1-phosphate transport via diffusion (extracellular to periplasm) (GLCUR1Ptex)
   D-Glucuronate 1-phosphate [extracellular space] <=> D-Glucuronate 1-phosphate [periplasm]
   Genes: WP_012141915.1 or WP_012142622.1 or WP_012142897.1 or WP_012144548.1

88. D-glucuronat transport via diffusion (extracellular to periplasm) (GLCURtex)
   D-Glucuronate [extracellular space] <=> D-Glucuronate [periplasm]
   Genes: WP_012141064.1 or WP_012141915.1 or WP_012142622.1 or WP_012142835.1 or WP_012142897.1 or WP_012144548.1

89. L-glutamine transport via diffusion (extracellular to periplasm) (GLNtex)
   L-Glutamine [extracellular space] <=> L-Glutamine [periplasm]
   Genes: WP_012141915.1 or WP_012142622.1 or WP_012142897.1 or WP_012144548.1

90. L-glutamate transport via diffusion (extracellular to periplasm) (GLUtex)
   L-Glutamate [extracellular space] <=> L-Glutamate [periplasm]
   Genes: WP_012141915.1 or WP_012142622.1 or WP_012142897.1 or WP_012144548.1

91. Glycine betaine transport via diffusion (extracellular to periplasm) (GLYBtex)
   Glycine betaine [extracellular space] <=> Glycine betaine [periplasm]
   Genes: WP_012141915.1 or WP_012142622.1 or WP_012142897.1 or WP_012144548.1

92. Glycerol-2-phosphate transport via diffusion (extracellular to periplasm) (GLYC2Ptex)
   Glycerol 2-phosphate [extracellular space] <=> Glycerol 2-phosphate [periplasm]
   Genes: WP_012141915.1 or WP_012142622.1 or WP_012142897.1 or WP_012144548.1

93. Glycerol-3-phosphate transport via diffusion (extracellular to periplasm) (GLYC3Ptex)
   Glycerol 3-phosphate [extracellular space] <=> Glycerol 3-phosphate [periplasm]
   Genes: WP_012141915.1 or WP_012142622.1 or WP_012142897.1 or WP_012144548.1